Ubiquinone and other terpenoid-quinone biosynthesis in Stomatobaculum longum ACC2
Subsystem of AGORA2 Stomatobaculum longum ACC2, a genome-scale metabolic model of Stomatobaculum longum ACC2, version 2.01. It holds 15 reactions and 1 gene.

reaction | equation | compartment | EC | gene rule | PMID
CHRPL: Chorismate pyruvate lyase | chorismate → 4-hydroxybenzoate + Pyruvate | cytosol | 4.1.3.40 | - | -
HBZOPT: Hydroxybenzoate octaprenyltransferase | 4-hydroxybenzoate + all-trans-Octaprenyl diphosphate → 3-Octaprenyl-4-hydroxybenzoate + Diphosphate | cytosol | 2.5.1.39 | - | -
OPHBDC: Octaprenyl-hydroxybenzoate decarboxylase | 3-Octaprenyl-4-hydroxybenzoate + proton → 2-Octaprenylphenol + Carbon dioxide | cytosol | 4.1.1.- | - | -
OPHHX3: 2-Octaprenylphenol hydroxylase (anaerobic) | 2-Octaprenylphenol + 2 ATP + 3 Water + Nicotinamide adenine dinucleotide → 2-Octaprenyl-6-hydroxyphenol + 2 ADP + 3 proton + Nicotinamide adenine dinucleotide - reduced + 2 hydrogenphosphate | cytosol | - | - | -
OHPHM: 2-octaprenyl-6-hydroxyphenol methylase | 2-Octaprenyl-6-hydroxyphenol + S-Adenosyl-L-methionine → 2-Octaprenyl-6-methoxyphenol + S-Adenosyl-L-homocysteine + proton | cytosol | 2.1.1.222, 2.1.1.64 | - | -
OMPHHX3: 2-octaprenyl-6-methoxyphenol hydroxylase (anaerobic) | 2-Octaprenyl-6-methoxyphenol + 2 ATP + 3 Water + Nicotinamide adenine dinucleotide → 2-Octaprenyl-6-methoxy-1,4-benzoquinol + 2 ADP + 3 proton + Nicotinamide adenine dinucleotide - reduced + 2 hydrogenphosphate | cytosol | 1.14.13.- | - | -
OMBZLM: 2-Octaprenyl-6-methoxy-benzoquinol methylase | 2-Octaprenyl-6-methoxy-1,4-benzoquinol + S-Adenosyl-L-methionine → 2-Octaprenyl-3-methyl-6-methoxy- 1,4-benzoquinol + S-Adenosyl-L-homocysteine + proton | cytosol | 2.1.1.201 | - | -
OMMBLHX3: 2-Octaprenyl-3-methyl-6-methoxy-1,4-benzoquinol hydroxylase (anaerobic) | 2-Octaprenyl-3-methyl-6-methoxy- 1,4-benzoquinol + 2 ATP + 3 Water + Nicotinamide adenine dinucleotide → 2-Octaprenyl-3-methyl-5-hydroxy-6-methoxy-1,4-benzoquinol + 2 ADP + 3 proton + Nicotinamide adenine dinucleotide - reduced + 2 hydrogenphosphate | cytosol | 1.14.13.- | - | -
DMQMT: 3-Dimethylubiquinonol 3-methyltransferase | 2-Octaprenyl-3-methyl-5-hydroxy-6-methoxy-1,4-benzoquinol + S-Adenosyl-L-methionine → S-Adenosyl-L-homocysteine + proton + Ubiquinol-8 | cytosol | 2.1.1.64 | - | -
AMMQT7rev: S-adenosylmethione:2-demthylmenaquinone methyltransferase (menaquinone 7), reversed | S-Adenosyl-L-homocysteine + proton + Menaquinone 7 → 2-Demethylmenaquinone 7 + S-Adenosyl-L-methionine | cytosol | 2.1.1.163 | - | -
DHNAOT7: 1,4-dihydroxy-2-naphthoate polyprenyltransferase | 2-Demethylmenaquinone 7 + Carbon dioxide + Nicotinamide adenine dinucleotide - reduced + Diphosphate → 1,4-Dihydroxy-2-naphthoate + all-trans-Heptaprenyl diphosphate + Nicotinamide adenine dinucleotide | cytosol | 2.5.1.74 | - | -
DHNAOT4: 1,4-dihydroxy-2-naphthoate octaprenyltransferase | 1,4-Dihydroxy-2-naphthoate + proton + all-trans-Octaprenyl diphosphate → 2-Demethylmenaquinol 8 + Carbon dioxide + Diphosphate | cytosol | 2.5.1.74 | - | -
AMMQLT8: S-adenosylmethione:2-demthylmenaquinole methyltransferase (menaquinone 8) | 2-Demethylmenaquinol 8 + S-Adenosyl-L-methionine → S-Adenosyl-L-homocysteine + proton + Menaquinol 8 | cytosol | 2.1.1.163 | - | -
PHYQS: 2-heptaprenyl-1,4-naphthoquinone methyltransferase (EC 2.1.1.163) | S-Adenosyl-L-methionine + Demethylphylloquinone ⇌ S-Adenosyl-L-homocysteine + proton + phylloquinone | cytosol | 2.1.1.- | HMPREF9623_RS00705 | -
AMMQT8: S-adenosylmethione:2-demthylmenaquinone methyltransferase (menaquinone 8) | 2-Demethylmenaquinone 8 + S-Adenosyl-L-methionine → S-Adenosyl-L-homocysteine + proton + Menaquinone 8 | cytosol | - | HMPREF9623_RS00705 | -